Peptidyl-diphthamide biosynthesis in Lichtheimia corymbifera JMRC:FSU:9682

Class: Protein modification. Proteins placed by automatic annotation (unreviewed entries).

Member: 2-(3-amino-3-carboxypropyl)histidine synthase (EC 2.5.1.108). Genes: LCOR_06228.1 (A0A068RZA7)
  L-histidyl-[translation elongation factor 2] + S-adenosyl-L-methionine = 2-[(3S)-amino-3-carboxypropyl]-L-histidyl-[translation elongation factor 2] + S-methyl-5'-thioadenosine + H(+) [RHEA:36783]
Member: diphthine methyl ester synthase (EC 2.1.1.314). Genes: LCOR_10951.1 (A0A068SDT9)
  2-[(3S)-amino-3-carboxypropyl]-L-histidyl-[translation elongation factor 2] + 4 S-adenosyl-L-methionine = diphthine methyl ester-[translation elongation factor 2] + 4 S-adenosyl-L-homocysteine + 3 H(+) [RHEA:42652]
Member. Genes: LCOR_00721.1 (A0A068RH38)
  2 [3Fe-4S](0)-[protein] + 2 Fe(2+)-[Dph3] + NADH = 2 [4Fe-4S](1+)-[protein] + 2 [Dph3] + NAD(+) + H(+) [RHEA:71239]
  [3Fe-4S](1+)-[protein] + Fe(2+)-[Dph3] = [3Fe-4S](0)-[protein] + Fe(3+)-[Dph3] [RHEA:71235]
Other members. Genes: LCOR_05823.1 (A0A068RYC9), LCOR_05339.1 (A0A068RYM5)
